Synthesis and degradation of ketone bodies in Trichomonas vaginalis G3
Subsystem of Path2Models BMID000000141315, a genome-scale metabolic model of Trichomonas vaginalis G3. It holds 2 reactions and 3 genes.
The model assigns no subsystems; reactions are grouped by the KEGG pathway of their KEGG reaction, so a group may be only a fragment of its pathway. Arrows are two-way because the pipeline did not curate directions.

1. acetyl-CoA:acetoacetyl-CoA C-acetyltransferase (thioester-hydrolysing, carboxymethyl-forming) (MNXR2982_i), EC 2.3.3.10, 4.1.3.5
   H(+) + CoA + (3S)-3-hydroxy-3-methylglutaryl-CoA(5-) ⇌ acetoacetyl-CoA(4-) + H2O + acetyl-CoA(4-)  (intracellular)
   Genes: TVAG_304570 or TVAG_438940

2. Acetyl-CoA:acetyl-CoA C-acetyltransferase (MNXR341_i), EC 2.3.1.16, 2.3.1.9
   CoA + acetoacetyl-CoA(4-) ⇌ 2 acetyl-CoA(4-)  (intracellular)
   Genes: TVAG_258280

Genes: TVAG_258280, TVAG_304570, TVAG_438940